A KEGG organism pathway
Organism: Chroicocephalus ridibundus (black-headed gull) (Eukaryotes > Animals > Birds > other Neoaves)
Projected from a reference pathway through KEGG orthologs, so not all of it need apply to this organism.
Only part of this genome's gene assignments is listed here.

## Interactions and regulation (reference wiring, genes placed by orthology)
- SPDYC/SPDYA activates CDK1 and 134509243 [CDK2].
- Progesterone activates PGR.
- PGR activates PIK3CB group (PIK3CB, PIK3CA, PIK3CD, PIK3R1, PIK3R3, PIK3R2) and MAPK10 group (MAPK10, MAPK8, MAPK9, MAPK12, MAPK11, MAPK13, MAPK14).
- GNAI1/GNAI2/GNAI3 inhibits ADCY1 group (ADCY1, ADCY2, ADCY3, ADCY5, ADCY6, ADCY7, ADCY8, ADCY9).
- ADCY1 group is linked to PRKACB via 3',5'-Cyclic AMP.
- AURKA activates CPEB2 group (CPEB2, CPEB3, CPEB1, CPEB4) by phosphorylation.
- HSP90AB1/HSP90AA1 activates MOS.
- MOS activates MAP2K1 by phosphorylation.
- MAP2K1 activates MAPK1 by phosphorylation.
- MAPK1 activates RPS6KA2 group (RPS6KA2, RPS6KA3, RPS6KA6, RPS6KA1) by phosphorylation.
- RPS6KA2 group activates BUB1 by phosphorylation.
- BUB1 acts indirectly on MAD1L1/MAD2L1/MAD2L2.
- MAD1L1/MAD2L1/MAD2L2 inhibits FZR1.
- FZR1 acts indirectly on ANAPC1 group (ANAPC1, ANAPC2, CDC27, ANAPC5, CDC16, ANAPC7, CDC23, ANAPC10, ANAPC11, CDC26, ANAPC13, ANAPC15, ANAPC16, 134516204 [APC4]).
- PLK1 activates CDC25B/CDC25A by phosphorylation.
- CDC25B/CDC25A activates CDK1 by dephosphorylation.
- INS activates IGF1R.
- IGF1R acts indirectly on PIK3CB group and KRAS.
- PIK3CB group is linked to AKT2/AKT3/AKT1 via Phosphatidylinositol-3,4,5-trisphosphate/1-Phosphatidyl-1D-myo-inositol 3,4-bisphosphate.
- AKT2/AKT3/AKT1 activates PDE3B by phosphorylation.
- KRAS activates BRAF/RAF1.
- IGF1 activates IGF1R.
- CCNB1 binds CDK1.

## Genes
- PIK3CB (134517495): phosphatidylinositol-4,5-bisphosphate 3-kinase catalytic subunit alpha/beta/delta [K00922; EC 2.7.1.153]
- PIK3CA (134517747): phosphatidylinositol-4,5-bisphosphate 3-kinase catalytic subunit alpha/beta/delta [K00922; EC 2.7.1.153]
- PIK3CD (134524147): phosphatidylinositol-4,5-bisphosphate 3-kinase catalytic subunit alpha/beta/delta [K00922; EC 2.7.1.153]
- CDK1 (134517140): cyclin-dependent kinase 1 [K02087; EC 2.7.11.22, 2.7.11.23]
- BUB1 (134512505): checkpoint serine/threonine-protein kinase [K02178; EC 2.7.11.1]
- 134509243: cyclin-dependent kinase 2 [K02206; EC 2.7.11.22]
- MAD2L1 (134516284): mitotic spindle assembly checkpoint protein MAD2 [K02537]
- CPEB2 (134515988): cytoplasmic polyadenylation element-binding protein [K02602]
- CPEB3 (134517810): cytoplasmic polyadenylation element-binding protein [K02602]
- CPEB1 (134520835): cytoplasmic polyadenylation element-binding protein [K02602]
- CPEB4 (134521758): cytoplasmic polyadenylation element-binding protein [K02602]
- PIK3R1 (134508201): phosphoinositide-3-kinase regulatory subunit alpha/beta/delta [K02649]
- PIK3R3 (134519972): phosphoinositide-3-kinase regulatory subunit alpha/beta/delta [K02649]
- PIK3R2 (134526425): phosphoinositide-3-kinase regulatory subunit alpha/beta/delta [K02649]
- ANAPC1 (134512517): (RefSeq) anaphase-promoting complex subunit 1 isoform X1 [K03348]
- ANAPC2 (134523934): (RefSeq) anaphase-promoting complex subunit 2 [K03349]
- CDC27 (134524443): (RefSeq) cell division cycle protein 27 homolog isoform X1 [K03350]
- 134516204: anaphase-promoting complex subunit 4-like isoform X1 [K03351]
- ANAPC5 (134522919): (RefSeq) anaphase-promoting complex subunit 5 [K03352]
- CDC16 (134517167): (RefSeq) cell division cycle protein 16 homolog isoform X1 [K03353]
- ANAPC7 (134523093): (RefSeq) anaphase-promoting complex subunit 7 [K03354]
- CDC23 (134522039): (RefSeq) cell division cycle protein 23 homolog [K03355]
- ANAPC10 (134516069): (RefSeq) anaphase-promoting complex subunit 10 [K03357]
- ANAPC11 (134523221): (RefSeq) anaphase-promoting complex subunit 11 [K03358]
- CDC26 (134523604): (RefSeq) anaphase-promoting complex subunit CDC26 [K03359]
- FZR1 (134526351): (RefSeq) fizzy-related protein homolog isoform X1 [K03364]
- HSP90AB1 (134512886): molecular chaperone HtpG [K04079]
- HSP90AA1 (134514778): molecular chaperone HtpG [K04079]
- PRKACB (134520233): protein kinase A [K04345; EC 2.7.11.11]
- BRAF (134508384): B-Raf proto-oncogene serine/threonine-protein kinase [K04365; EC 2.7.11.1]
- RAF1 (134521677): RAF proto-oncogene serine/threonine-protein kinase [K04366; EC 2.7.11.1]
- MOS (134510771): proto-oncogene serine/threonine-protein kinase mos [K04367; EC 2.7.11.1]
- MAP2K1 (134520400): mitogen-activated protein kinase kinase 1 [K04368; EC 2.7.12.2]
- MAPK1 (134522686): mitogen-activated protein kinase 1/3 [K04371; EC 2.7.11.24]
- RPS6KA2 (134513079): ribosomal protein S6 kinase alpha-1/2/3/6 [K04373; EC 2.7.11.1]
- RPS6KA3 (134519154): ribosomal protein S6 kinase alpha-1/2/3/6 [K04373; EC 2.7.11.1]
- RPS6KA6 (134520492): ribosomal protein S6 kinase alpha-1/2/3/6 [K04373; EC 2.7.11.1]
- RPS6KA1 (134525254): ribosomal protein S6 kinase alpha-1/2/3/6 [K04373; EC 2.7.11.1]
- MAPK10 (134515779): mitogen-activated protein kinase 8/9/10 (c-Jun N-terminal kinase) [K04440; EC 2.7.11.24]
- MAPK8 (134518029): mitogen-activated protein kinase 8/9/10 (c-Jun N-terminal kinase) [K04440; EC 2.7.11.24]
- MAPK9 (134521804): mitogen-activated protein kinase 8/9/10 (c-Jun N-terminal kinase) [K04440; EC 2.7.11.24]
- MAPK12 (134510256): p38 MAP kinase [K04441; EC 2.7.11.24]
- MAPK11 (134510257): p38 MAP kinase [K04441; EC 2.7.11.24]
- MAPK13 (134525691): p38 MAP kinase [K04441; EC 2.7.11.24]
- MAPK14 (134525693): p38 MAP kinase [K04441; EC 2.7.11.24]
- AKT2 (134509474): RAC serine/threonine-protein kinase [K04456; EC 2.7.11.1]
- AKT3 (134512983): RAC serine/threonine-protein kinase [K04456; EC 2.7.11.1]
- AKT1 (134514924): RAC serine/threonine-protein kinase [K04456; EC 2.7.11.1]
- INS (134515508): insulin [K04526]
- GNAI1 (134510346): guanine nucleotide-binding protein G(i) subunit alpha [K04630]
- GNAI2 (134521545): guanine nucleotide-binding protein G(i) subunit alpha [K04630]
- GNAI3 (134525438): guanine nucleotide-binding protein G(i) subunit alpha [K04630]
- IGF1R (134520272): (RefSeq) insulin-like growth factor 1 receptor isoform X1 [K05087; EC 2.7.10.1]
- IGF1 (134508718): insulin-like growth factor 1 [K05459]
- CDC25B (134516542): M-phase inducer phosphatase 2 [K05866; EC 3.1.3.48]
- CCNB1 (134508426): G2/mitotic-specific cyclin-B1 [K05868]
- CCNA2 (134516151): cyclin-A [K06627]
- CCNA1 (134518307): cyclin-A [K06627]
- PLK1 (134519770): polo-like kinase 1 [K06631; EC 2.7.11.21]
- CDC25A (134510952): M-phase inducer phosphatase 1 [K06645; EC 3.1.3.48]
- MAD1L1 (134520015): mitotic spindle assembly checkpoint protein MAD1 [K06679]
- KRAS (134526045): GTPase KRas [K07827]
- ADCY1 (134511543): adenylate cyclase 1 [K08041; EC 4.6.1.1]
- ADCY2 (134511748): adenylate cyclase 2 [K08042; EC 4.6.1.1]
- ADCY3 (134513681): adenylate cyclase 3 [K08043; EC 4.6.1.1]
- ADCY5 (134518215): adenylate cyclase 5 [K08045; EC 4.6.1.1]
- ADCY6 (134526857): adenylate cyclase 6 [K08046; EC 4.6.1.1]
- ADCY7 (134515423): adenylate cyclase 7 [K08047; EC 4.6.1.1]
- ADCY8 (134512259): adenylate cyclase 8 [K08048; EC 4.6.1.1]
- ADCY9 (134519745): adenylate cyclase 9 [K08049; EC 4.6.1.1]
- PGR (134513335): progesterone receptor [K08556]
- SPDYC (134508107): speedy [K08694]
- SPDYA (134512620): speedy [K08694]
- STK10 (134522007): serine/threonine kinase 10 [K08837; EC 2.7.11.1]
- AURKA (134522327): aurora kinase A [K11481; EC 2.7.11.1]
- ANAPC13 (134517979): (RefSeq) anaphase-promoting complex subunit 13 [K12456]
- PDE3B (134514079): cGMP-inhibited 3',5'-cyclic phosphodiesterase B [K13296; EC 3.1.4.17]
- MAD2L2 (134524016): mitotic spindle assembly checkpoint protein MAD2B [K13728]
- CCNB2 (134520561): G2/mitotic-specific cyclin-B2 [K21770]
- CCNB3 (134521040): G2/mitotic-specific cyclin-B3 [K21771]
- ANAPC15 (134514083): (RefSeq) anaphase-promoting complex subunit 15 [K25228]
- ANAPC16 (134516808): (RefSeq) anaphase-promoting complex subunit 16 isoform X1 [K25229]

The pathway described above: Progesterone-mediated oocyte maturation - Chroicocephalus ridibundus (black-headed gull)
KEGG pathway crid04914
Class: Organismal Systems > Endocrine system
